A KEGG organism pathway
Organism: Thermaerobacter composti (Prokaryotes > Bacteria > Clostridia > Thermaerobacter)
The steps and any description are KEGG's general ones. This genome's genes are matched to them by orthology.
Only part of this genome's gene assignments is listed here.

Reactions
- Succinate + Quinone => Fumarate + Hydroquinone. Quinone + Succinate <=> Hydroquinone + Fumarate (R02164, EC 1.3.5.1). Catalysed by succinate dehydrogenase flavoprotein subunit: sdhA (Q5761_00390); succinate dehydrogenase iron-sulfur subunit: Q5761_00395; succinate dehydrogenase cytochrome b subunit: sdhC (Q5761_00380).
- Ubiquinone + NADH + H+ => Ubiquinol + NAD+. Ubiquinone + NADH + H+ + 4 H+ <=> Ubiquinol + NAD+ + 4 H+ (R11945, EC 7.1.1.2). Catalysed by NADH-quinone oxidoreductase subunit A: Q5761_01385; NADH-quinone oxidoreductase subunit B: Q5761_01390, Q5761_03640; NADH-quinone oxidoreductase subunit C: Q5761_01395; NADH-quinone oxidoreductase subunit D: Q5761_01400, Q5761_06755; NADH-quinone oxidoreductase subunit H: nuoH (Q5761_01405); NADH-quinone oxidoreductase subunit I: Q5761_01410; NADH-quinone oxidoreductase subunit K: nuoK (Q5761_01420); NADH-quinone oxidoreductase subunit L: nuoL (Q5761_01425); NADH-quinone oxidoreductase subunit M: Q5761_01430; NADH-quinone oxidoreductase subunit N: Q5761_01435; NAD(P)H-quinone oxidoreductase subunit 6: Q5761_01415.

Other genes on the map
- Q5761_03540: cytochrome ubiquinol oxidase subunit I [K00425; EC 7.1.1.7]
- Q5761_03545: cytochrome d ubiquinol oxidase subunit II [K00426; EC 7.1.1.7]
- atpB (Q5761_00650): F-type H+-transporting ATPase subunit a [K02108]
- atpF (Q5761_00660): F-type H+-transporting ATPase subunit b [K02109]
- atpA (Q5761_00670): F0F1 ATP synthase subunit alpha [K02111; EC 7.1.2.2, 7.2.2.1]
- atpD (Q5761_00680): F0F1 ATP synthase subunit beta [K02112; EC 7.1.2.2, 7.2.2.1]
- atpH (Q5761_00665): F-type H+-transporting ATPase subunit delta [K02113]
- atpG (Q5761_00675): F-type H+-transporting ATPase subunit gamma [K02115]
- Q5761_01880: heme o synthase [K02257; EC 2.5.1.141]
- Q5761_01875: COX15/CtaA family protein [K02259; EC 1.17.99.9]
- Q5761_01140: cbb3-type cytochrome c oxidase subunit I [K02274; EC 7.1.1.9]
- Q5761_01890: cbb3-type cytochrome c oxidase subunit I [K02274; EC 7.1.1.9]
- Q5761_01135: cytochrome c oxidase subunit II [K02275; EC 7.1.1.9]
- coxB (Q5761_01885): cytochrome c oxidase subunit II [K02275; EC 7.1.1.9]
- Q5761_01895: cytochrome c oxidase subunit 3 [K02276; EC 7.1.1.9]
- Q5761_01900: cytochrome c oxidase subunit 3 [K02276; EC 7.1.1.9]
- Q5761_01905: cytochrome C oxidase subunit IV family protein [K02277; EC 7.1.1.9]
- Q5761_10390: NAD(P)/FAD-dependent oxidoreductase [K03885; EC 1.6.5.9]

This pathway is Oxidative phosphorylation - Thermaerobacter composti.
KEGG pathway tcp00190
Class: Metabolism > Energy metabolism

Modules complete in this genome
- Succinate dehydrogenase, prokaryotes (M00149)
- Cytochrome c oxidase, prokaryotes (M00155)
- F-type ATPase, prokaryotes and chloroplasts (M00157)
